Selenocysteinyl-tRNA(Sec) biosynthesis in Neobacillus bataviensis LMG 21833

Class: Aminoacyl-tRNA biosynthesis. Proteins placed by automatic annotation (unreviewed entries).

Sub-pathway: L-seryl-tRNA(Sec) from L-serine and tRNA(Sec)
Step 1 of 1: serine--tRNA ligase (EC 6.1.1.11). Genes: serS (BABA_13215, K6E1M7)
  tRNA(Ser) + L-serine + ATP = L-seryl-tRNA(Ser) + AMP + diphosphate + H(+) [RHEA:12292]
  tRNA(Sec) + L-serine + ATP = L-seryl-tRNA(Sec) + AMP + diphosphate + H(+) [RHEA:42580]

Sub-pathway: selenocysteinyl-tRNA(Sec) from L-seryl-tRNA(Sec) (bacterial route)
Step 1 of 1: L-seryl-tRNA(Sec) selenium transferase (EC 2.9.1.1). Genes: selA (BABA_20261, K6DB63)
  L-seryl-tRNA(Sec) + selenophosphate + H(+) = L-selenocysteinyl-tRNA(Sec) + phosphate [RHEA:22728]
